Tyrosine metabolism - Ruminiclostridium cellulolyticum
KEGG pathway cce00350
Organism: Ruminiclostridium cellulolyticum (Prokaryotes > Bacteria > Clostridia > Ruminiclostridium)
The steps and any description are KEGG's general ones. This genome's genes are matched to them by orthology.
Class: Metabolism > Amino acid metabolism

Reactions:
  L-Tyrosine <=> 3-(4-Hydroxyphenyl)pyruvate. L-Tyrosine + 2-Oxoglutarate <=> 3-(4-Hydroxyphenyl)pyruvate + L-Glutamate (R00734, EC 2.6.1.1, 2.6.1.9). Catalysed by histidinol-phosphate aminotransferase: Ccel_0383, Ccel_1042; aspartate aminotransferase: Ccel_1965.
  L-Tyrosine => Tyramine. L-Tyrosine <=> Tyramine + CO2 (R00736, EC 4.1.1.25). Catalysed by tyrosine decarboxylase / aspartate 1-decarboxylase: Ccel_1039.
  Tyramine => 4-Hydroxyphenylacetaldehyde. Tyramine + H2O + Oxygen <=> 4-Hydroxyphenylacetaldehyde + Ammonia + Hydrogen peroxide (R02382, EC 1.4.3.4). Catalysed by monoamine oxidase: Ccel_1778.
  Dopamine => 3,4-Dihydroxyphenylacetaldehyde. Dopamine + H2O + Oxygen <=> 3,4-Dihydroxyphenylacetaldehyde + Ammonia + Hydrogen peroxide (R04300, EC 1.4.3.4). Catalysed by monoamine oxidase: Ccel_1778.
  3-Methoxytyramine => 3-Methoxy-4-hydroxyphenylacetaldehyde. 3-Methoxytyramine + H2O + Oxygen <=> 3-Methoxy-4-hydroxyphenylacetaldehyde + Hydrogen peroxide + Ammonia (R04890, EC 1.4.3.4). Catalysed by monoamine oxidase: Ccel_1778.
  L-Noradrenaline => 3,4-Dihydroxymandelaldehyde. L-Noradrenaline + H2O + Oxygen <=> 3,4-Dihydroxymandelaldehyde + Ammonia + Hydrogen peroxide (R02532, EC 1.4.3.4). Catalysed by monoamine oxidase: Ccel_1778.
  L-Normetanephrine => 3-Methoxy-4-hydroxyphenylglycolaldehyde. L-Normetanephrine + H2O + Oxygen <=> 3-Methoxy-4-hydroxyphenylglycolaldehyde + Ammonia + Hydrogen peroxide (R04893, EC 1.4.3.4). Catalysed by monoamine oxidase: Ccel_1778.
  L-Adrenaline => 3,4-Dihydroxymandelaldehyde. L-Adrenaline + H2O + Oxygen <=> 3,4-Dihydroxymandelaldehyde + Methylamine + Hydrogen peroxide (R02919, EC 1.4.3.4). Catalysed by monoamine oxidase: Ccel_1778.
  L-Metanephrine => 3-Methoxy-4-hydroxyphenylglycolaldehyde. L-Metanephrine + H2O + Oxygen <=> 3-Methoxy-4-hydroxyphenylglycolaldehyde + Hydrogen peroxide + Methylamine (R04894, EC 1.4.3.4). Catalysed by monoamine oxidase: Ccel_1778.
  3,4-Dihydroxyphenylethyleneglycol <=> 3,4-Dihydroxymandelaldehyde. 3,4-Dihydroxyphenylethyleneglycol + NAD+ <=> 3,4-Dihydroxymandelaldehyde + NADH + H+ (R04880, EC 1.1.1.1). Catalysed by acetaldehyde dehydrogenase / alcohol dehydrogenase: Ccel_3198.
